Organism: Homo sapiens
Evidence: text mining, prediction, high-throughput screens or automatic expansion of pathway diagrams; not curated as such by hand

Text-mined or predicted regulation:
- MAPK14 (Mitogen-activated protein kinase 14) acts on [this gene product] [NetworKIN; PMID 17570479]
- PRKCB (Protein kinase C beta type) acts on [this gene product] [NetworKIN; PMID 17570479]
- E2F4 (Transcription factor E2F4) regulates transcription of [this gene product] [ARACNe-GTEx, HTRIdb, PAZAR, DoRothEA confidence D; PMID 17531812]
- TCF3 (Transcription factor E2-alpha) induces transcription of [this gene product] [ExTRI; PMID 9315646]
- Transcription factors without a cited paper, each regulates transcription of [this gene product]: BRF2, HBP1, HMGN3, SNAI2 [ReMap, DoRothEA confidence D]; CEBPA, CTCF, ESR1, FOS, GATA2, STAT1, TFAP2C, TP53, ZNF263 [PAZAR, DoRothEA confidence D]; FOXA1, SOX2 [HOCOMOCO, PAZAR, DoRothEA confidence C]; SIX5 [ENCODE-proximal]; THAP11 [HOCOMOCO, ReMap, DoRothEA confidence C]
- Phosphorylation at Ser428 by MAPK14 [KEA; PMID 17570479]
- Phosphorylation at Thr436 by PRKCB [KEA; PMID 17570479]
- Phosphorylation at Ser442 by CDK2 [KEA; PMID 17570479]; MAPK14 [KEA; PMID 17570479]

Target: RANGAP1
Identifier: P46060
Protein name: Ran GTPase-activating protein 1